Amino acid metabolism > biosynthesis > glutamate family > histidine > imidazoleglycerol-phosphate dehydratase
Ostreococcus lucimarinus, MapMan bin assignment (Mercator4 X4, Ensembl Plants 39)

Identifier: 4.1.1.2.6
Parent bin: Amino acid metabolism > biosynthesis > glutamate family > histidine

Genes assigned to this bin (1):
- OSTLU_38080 (predicted protein)
